Organism: Glycine max
Source: MapMan bin assignment (PLAZA 5.0)

Genes assigned to this bin (2):
- LOC100797277 (dicer-like protein 4)
- LOC100818702 (dicer-like protein 4)

MapMan bin: RNA processing > mRNA silencing > transacting siRNA pathway > endoribonuclease (DCL4)
Identifier: 16.9.1.3
Parent bin: RNA processing > mRNA silencing > transacting siRNA pathway
